One subsystem of EMBL GEMs Corynebacterium falsenii DSM 44353 BL 8171, a genome-scale metabolic model of Corynebacterium falsenii DSM 44353 BL 8171: 43 reactions and 28 genes.
The model file names no subsystems; reactions are grouped by the subsystem or pathway that their identifiers have in BiGG, VMH, KEGG or MetaCyc, so a group may be only a fragment of its pathway.

reaction | equation | compartment | EC | gene rule | PMID
Alcohol dehydrogenase (methanol) | Methanol + NAD+ <-> Formaldehyde + H+ + NADH | cytosol | 1.1.1.244 | LA343_RS01295 [WP_025403758_1] | -
Alcohol dehydrogenase (glycerol) | D-Glyceraldehyde + H+ + NADH <-> Glycerol + NAD+ | cytosol | 1.1.1.72 | - | -
Glycerol dehydrogenase | Glycerol + NAD+ -> Dihydroxyacetone + H+ + NADH | cytosol | 1.1.1.6 | LA343_RS02035 [WP_025401702_1] | -
Glycerol kinase | ATP + Glycerol -> ADP + Glycerol 3-phosphate + H+ | cytosol | 2.7.1.30 | glpK [WP_025403388_1] | -
Glycerol-3-phosphatase | Glycerol 3-phosphate + H2O -> Glycerol + Phosphate | cytosol | 3.1.3.21 | LA343_RS02780 [WP_025401840_1] | -
Aldehyde dehydrogenase (propanal, NADP) | H2O + NADP+ + Propanal -> 2 H+ + NADPH + Propionate (n-C3:0) | cytosol | - | exaC [WP_025401915_1] | -
Acetate-CoA ligase (ADP-forming) | ATP + CoA + Propionate (n-C3:0) -> ADP + Phosphate + Propanoyl-CoA | cytosol | 6.2.1.13 | - | -
Propanoyl-CoA: succinate CoA-transferase | Propanoyl-CoA + Succinate -> Propionate (n-C3:0) + Succinyl-CoA | cytosol | 2.8.3.1 | LA343_RS04260 [WP_025402125_1] | -
Propionate kinase | ADP + Propanoyl phosphate <-> ATP + Propionate (n-C3:0) | cytosol | 2.7.2.15 | - | -
Phosphate acetyltransferase | Phosphate + Propanoyl-CoA -> CoA + Propanoyl phosphate | cytosol | 2.3.1.8 | WP_081737256.1 | -
Cytidine hydrolase | Cytidine + H2O -> Cytosine + D-Ribose | cytosol | 3.2.2.8 | LA343_RS01885 [WP_025403862_1] | -
Ribokinase | ATP + D-Ribose -> ADP + H+ + Alpha-D-Ribose 5-phosphate | cytosol | 2.7.1.15 | LA343_RS01825 [WP_025403850_1] | -
Ribose 5-phosphate phosphatase | H2O + Alpha-D-Ribose 5-phosphate -> Phosphate + D-Ribose | cytosol | - | LA343_RS02780 [WP_025401840_1] | -
Deoxyribokinase | ATP + Deoxyribose -> 2-Deoxy-D-ribose 5-phosphate + ADP + H+ | cytosol | 2.7.1.15 | LA343_RS01825 [WP_025403850_1] | -
Deoxyribose-phosphate aldolase | 2-Deoxy-D-ribose 5-phosphate -> Acetaldehyde + Glyceraldehyde 3-phosphate | cytosol | 4.1.2.4 | deoC [WP_025401974_1] | -
Aldehyde dehydrogenase (acetaldehyde, NAD) | Acetaldehyde + H2O + NAD+ -> Acetate + 2 H+ + NADH | cytosol | 1.2.1.5 | exaC [WP_025401915_1] or LA343_RS08840 [WP_025402968_1] | -
Aldehyde dehydrogenase (acetaldehyde, NADP) | Acetaldehyde + H2O + NADP+ -> Acetate + 2 H+ + NADPH | cytosol | 1.2.1.5 | exaC [WP_025401915_1] | -
Phosphopentomutase 2 (deoxyribose) | 2-Deoxy-D-ribose 1-phosphate <-> 2-Deoxy-D-ribose 5-phosphate | cytosol | 5.4.2.7 | - | -
Galactokinase | ATP + D-Galactose <-> ADP + Alpha-D-Galactose 1-phosphate + H+ | cytosol | 2.7.1.6 | galK [WP_025402025_1] | -
Glycolate oxidase | Glycolate + Ubiquinone-8 -> Glyoxylate + Ubiquinol-8 | cytosol | - | LA343_RS02140 [WP_025401722_1] | -
Glycolate oxidase | Glycolate + Menaquinone 8 -> Glyoxylate + Menaquinol 8 | cytosol | - | LA343_RS02140 [WP_025401722_1] | -
Glycolate oxidase | 2-Demethylmenaquinone 8 + Glycolate -> 2-Demethylmenaquinol 8 + Glyoxylate | cytosol | - | LA343_RS02140 [WP_025401722_1] | -
Gluconokinase | ATP + D-Gluconate -> 6-Phospho-D-gluconate + ADP + H+ | cytosol | 2.7.1.12 | LA343_RS02495 [WP_025401787_1] | -
Hydroxypyruvate isomerase | Hydroxypyruvate <-> 2-Hydroxy-3-oxopropanoate | cytosol | 5.3.1.22 | LA343_RS08805 [WP_025402961_1] | -
Lactaldehyde dehydrogenase | H2O + L-Lactaldehyde + NAD+ -> 2 H+ + L-Lactate + NADH | cytosol | 1.2.1.22 | exaC [WP_025401915_1] | -
Phosphoglucomutase | D-Glucose 1-phosphate <-> D-Glucose 6-phosphate | cytosol | 5.4.2.5 | pgm [WP_025402211_1] | -
Alpha,alpha-trehalose-phosphate synthase (UDP-forming) | D-Glucose 6-phosphate + UDPglucose -> H+ + Alpha,alpha'-Trehalose 6-phosphate + UDP | cytosol | 2.4.1.15 | LA343_RS04000 [WP_025402074_1] | -
Trehalose-6-phosphate hydrolase | H2O + Alpha,alpha'-Trehalose 6-phosphate -> D-Glucose 6-phosphate + D-Glucose | cytosol | 3.2.1.93 | LA343_RS09240 [WP_025403044_1] | -
Phosphomannomutase | D-Mannose 1-phosphate <-> D-Mannose 6-phosphate | cytosol | 5.4.2.8 | LA343_RS03480 [WP_025401975_1] or LA343_RS10805 [WP_025403346_1] or glmM [WP_025403460_1] | -
Mannose-6-phosphate isomerase | D-Mannose 6-phosphate <-> D-Fructose 6-phosphate | cytosol | 5.3.1.8 | manA [WP_025403345_1] or WP_039911124.1 | -
Mannose 6-phosphate phosphatase | H2O + D-Mannose 6-phosphate -> D-Mannose + Phosphate | cytosol | - | LA343_RS02780 [WP_025401840_1] or LA343_RS06835 [WP_025402597_1] | -
Hexokinase (D-mannose:ATP) | ATP + D-Mannose -> ADP + H+ + D-Mannose 6-phosphate | cytosol | 2.7.1.7 | - | -
UDPglucose 4-epimerase | UDPglucose <-> UDPgalactose | cytosol | 5.1.3.2 | LA343_RS01045 [WP_025403711_1] or galE [WP_052337554_1] | -
Uridine hydrolase | H2O + Uridine -> D-Ribose + Uracil | cytosol | 3.2.2.3 | LA343_RS01885 [WP_025403862_1] | -
Amylomaltase (maltotriose) | Maltose + Maltotriose -> D-Glucose + Maltotetraose | cytosol | 2.4.1.25 | LA343_RS05390 [WP_025402328_1] | -
Amylomaltase (maltotetraose) | Maltose + Maltotetraose -> D-Glucose + Maltopentaose | cytosol | 2.4.1.25 | LA343_RS05390 [WP_025402328_1] | -
Amylomaltase (maltopentaose) | Maltose + Maltopentaose -> D-Glucose + Maltohexaose | cytosol | 2.4.1.25 | LA343_RS05390 [WP_025402328_1] | -
Amylomaltase (maltohexaose) | Maltose + Maltohexaose -> D-Glucose + Maltoheptaose | cytosol | 2.4.1.25 | LA343_RS05390 [WP_025402328_1] | -
Maltooligosyltrehalose synthase (maltopentaose) | Maltopentaose -> Maltotriosyltrehalose | cytosol | - | - | -
Maltooligosyltrehalose trehalohydrolase (maltotriosyltrehalose) | H2O + Maltotriosyltrehalose -> Maltotriose + Trehalose | cytosol | - | - | -
Maltose trehalose isomerase | Trehalose <-> Maltose | cytosol | 5.4.99.16 | - | -
Formyl-CoA Transferase | Formyl-CoA + Oxalate <-> Formate + Oxalyl-CoA | cytosol | 2.8.3.16 | LA343_RS03110 [WP_025401905_1] | -
Oxalyl-CoA decarboxylase | H+ + Oxalyl-CoA -> CO2 + Formyl-CoA | cytosol | 4.1.1.8 | - | -

Subsystem: Alternate Carbon Metabolism